MapMan bin: Coenzyme metabolism > iron-sulfur cluster assembly machinery > mitochondrial ISC system > transfer phase > scaffold protein (ISC-A)
Species: Ceratophyllum demersum
Database: MapMan bin assignment (PLAZA 5.0)
Identifier: 7.11.2.2.1
Parent bin: Coenzyme metabolism > iron-sulfur cluster assembly machinery > mitochondrial ISC system > transfer phase

Genes assigned to this bin (1):
- CDE02G3384
